Organism: Halomonas beimenensis. Proteins placed by automatic annotation (unreviewed entries).

Sub-pathway: ADP-L-glycero-beta-D-manno-heptose from D-glycero-beta-D-manno-heptose 7-phosphate
Step 1 of 4: D-glycero-beta-D-manno-heptose-7-phosphate kinase (EC 2.7.1.167); D-glycero-beta-D-manno-heptose 1-phosphate adenylyltransferase (EC 2.7.7.70). Genes: gmhC (BEI_0016, A0A291P295)
  D-glycero-beta-D-manno-heptose 7-phosphate + ATP = D-glycero-beta-D-manno-heptose 1,7-bisphosphate + ADP + H(+) [RHEA:27473]
  D-glycero-beta-D-manno-heptose 1-phosphate + ATP + H(+) = ADP-D-glycero-beta-D-manno-heptose + diphosphate [RHEA:27465]
Step 4 of 4: ADP-glyceromanno-heptose 6-epimerase (EC 5.1.3.20). Genes: gmhD (BEI_0008, A0A291P252)
  ADP-D-glycero-beta-D-manno-heptose = ADP-L-glycero-beta-D-manno-heptose [RHEA:17577]

Pathway: ADP-L-glycero-beta-D-manno-heptose biosynthesis (nucleotide-sugar biosynthesis) in Halomonas beimenensis.
